Organism: Rattus norvegicus (translated from human by orthology)

Regulation collected from pathway and interaction resources:
1. A0A0G2JSI8 regulates transcription of [this gene product] [HTRIdb; PMID 20610535]
2. E2f4 regulates transcription of [this gene product] [HTRIdb; PMID 17531812]
3. Foxp3 regulates transcription of [this gene product] [HTRIdb; PMID 20554955]

Target: A0A8I5ZPQ9
Identifier: A0A8I5ZPQ9